Organism: Vibrio agarilyticus. Proteins placed by automatic annotation (unreviewed entries).

Sub-pathway: CTP from cytidine
Step 1 of 3: uridine/cytidine kinase (EC 2.7.1.48). Genes: udk (HGP28_01285, A0A7X8TN19)
  uridine + ATP = UMP + ADP + H(+) [RHEA:16825]
  cytidine + ATP = CMP + ADP + H(+) [RHEA:24674]

Pathway: CTP biosynthesis via salvage pathway (pyrimidine metabolism) in Vibrio agarilyticus.
